MapMan bin: Protein biosynthesis > mRNA quality control
Species: Lolium perenne
Database: MapMan bin assignment (PLAZA 5.0)
Identifier: 17.3
Parent bin: Protein biosynthesis
Child terms with annotated genes: Protein biosynthesis > mRNA quality control > Exon Junction complex (EJC) (15); Protein biosynthesis > mRNA quality control > NMD Nonsense-Mediated Decay (16); Protein biosynthesis > mRNA quality control > NGD No-Go Decay (11)

Protein biosynthesis > mRNA quality control > Exon Junction complex (EJC) (15):
- V3.Lp_chr1_0G15746
- V3.Lp_chr1_0G2986
- V3.Lp_chr2_0G24468
- V3.Lp_chr2_0G4472
- V3.Lp_chr2_0G4492
- V3.Lp_chr3_0G15948
- V3.Lp_chr3_0G16296
- V3.Lp_chr3_0G24998
- V3.Lp_chr4_0G18284
- V3.Lp_chr4_0G18898
- V3.Lp_chr4_0G22818
- V3.Lp_chr4_0G7386
- V3.Lp_chr5_0G15872
- V3.Lp_chr6_0G20840
- V3.Lp_chr6_0G3848

Protein biosynthesis > mRNA quality control > NMD Nonsense-Mediated Decay (16):
- V3.Lp_chr6_0G12142
- V3.Lp_chr3_0G16198
- V3.Lp_chr2_0G8380
- V3.Lp_chr5_0G9944
- V3.Lp_chr2_0G18100
- V3.Lp_chr3_0G15720
- V3.Lp_chr6_0G16030
- V3.Lp_chr6_0G19020
- V3.Lp_chr2_0G802
- V3.Lp_chr1_0G13604
- V3.Lp_chr4_0G5866
- V3.Lp_chr5_0G772
- V3.Lp_chr4_0G7348
- V3.Lp_chr3_0G23816
- V3.Lp_chr2_0G5872
- V3.Lp_chr2_0G17138

Protein biosynthesis > mRNA quality control > NGD No-Go Decay (11):
- V3.Lp_chr1_0G14764
- V3.Lp_chr1_0G19330
- V3.Lp_chr2_0G19562
- V3.Lp_chr2_0G20386
- V3.Lp_chr2_0G23204
- V3.Lp_chr2_0G24476
- V3.Lp_chr3_0G15302
- V3.Lp_chr5_0G16532
- V3.Lp_chr5_0G18590
- V3.Lp_chr5_0G4144
- V3.Lp_scaffold_817G8
